EMBL GEMs Leptospira weilii serovar Topaz str LT2116: Methionine Metabolism
Organism: Leptospira weilii serovar Topaz str LT2116
12 reactions and 10 genes.
The model file names no subsystems; reactions are grouped by the subsystem or pathway that their identifiers have in BiGG, VMH, KEGG or MetaCyc, so a group may be only a fragment of its pathway.

1. Adenosylhomocysteinase (AHCi), EC 3.3.1.1
   S-Adenosyl-L-homocysteine + H2O ⇌ Adenosine + L-Homocysteine  (cytosol)
   Genes: WP_004506524.1

2. Cystathionine beta synthase (CYSTS), EC 4.2.1.22
   L-Homocysteine + L-Serine → L-Cystathionine + H2O  (cytosol)
   Genes: WP_036092005.1

3. Cystathionine g lyase (CYSTGL), EC 4.4.1.1
   L-Cystathionine + H2O → 2-Oxobutanoate + L-Cysteine + Ammonium  (cytosol)

4. Metb1 (METB1), EC 2.5.1.48
   L-Cysteine + O Acetyl L homoserine → Acetate + L-Cystathionine + H+  (cytosol)
   Genes: WP_004505622.1

5. Methionine synthase (METS), EC 2.1.1.13
   5-Methyltetrahydrofolate + L-Homocysteine → H+ + L-Methionine + 5,6,7,8-Tetrahydrofolate  (cytosol)
   Genes: WP_004506531.1

6. Methionine adenosyltransferase (METAT), EC 2.5.1.6
   ATP + H2O + L-Methionine → S-Adenosyl-L-methionine + Phosphate + Diphosphate  (cytosol)
   Genes: WP_004505159.1

7. Methionine oxidation (spontaneous) (METOX1s)
   Hydrogen peroxide + L-Methionine → H2O + L-Methionine Sulfoxide  (cytosol)
   Genes: none (spontaneous)

8. L-methionine-S-oxide reductase (METSOXR1), EC 1.8.4.14
   L-Methionine Sulfoxide + Reduced thioredoxin → H2O + L-Methionine + Oxidized thioredoxin  (cytosol)
   Genes: WP_036093424.1 or (trxA and WP_036093424.1)

9. Methionine oxidation 2 (spontaneous) (METOX2s)
   Hydrogen peroxide + L-Methionine → H2O + L-methionine-R-sulfoxide  (cytosol)
   Genes: none (spontaneous)

10. L-methionine-R-sulfoxide reductase (METSOXR2), EC 1.8.4.14
   L-methionine-R-sulfoxide + Reduced thioredoxin → H2O + L-Methionine + Oxidized thioredoxin  (cytosol)
   Genes: WP_036092287.1 or (trxA and WP_036092287.1)

11. METS (METS_1), EC 2.1.1.13
   5-Methyltetrahydrofolate + L-Homocysteine → L-Methionine + 5,6,7,8-Tetrahydrofolate  (cytosol)
   Genes: WP_004506531.1

12. Homoserine O trans acetylase (HSERTA), EC 2.3.1.31
   Acetyl-CoA + L-Homoserine ⇌ CoA + O Acetyl L homoserine  (cytosol)
   Genes: WP_004507430.1 or (WP_004507430.1 and WP_082294315.1)

Genes: WP_004506524.1, WP_036092005.1, WP_004507430.1, WP_082294315.1, WP_004505159.1, WP_004505622.1, WP_004506531.1, WP_036093424.1, trxA, WP_036092287.1